Lipoprotein biosynthesis (N-acyl transfer) in Lentzea jiangxiensis

Class: Protein modification. Proteins placed by automatic annotation (unreviewed entries).

Member: apolipoprotein N-acyltransferase (EC 2.3.1.269). Genes: lnt (SAMN05421507_10767, A0A1H0RSU7), lnt (SAMN05421507_11830, A0A1H0WAB0)
  N-terminal S-1,2-diacyl-sn-glyceryl-L-cysteinyl-[lipoprotein] + a glycerophospholipid = N-acyl-S-1,2-diacyl-sn-glyceryl-L-cysteinyl-[lipoprotein] + a 2-acyl-sn-glycero-3-phospholipid + H(+) [RHEA:48228]
